Reactions with no subsystem in Corynebacterium gottingense
Subsystem of 2041036.3 (emmamglass/ProbioticsAndWomensHealth), a genome-scale metabolic model of Corynebacterium gottingense. It holds 95 reactions and 87 genes.
Gene identifiers with a prefix, such as cii:CIMIT_03385, appear to be sequence matches in KEGG and can belong to other species.

- H2O + Adenosine 3-5-bisphosphate → Phosphate + AMP in the cytosol. 3'(2'),5'-BISPHOSPHATE-NUCLEOTIDASE-RXN (EC 3.1.3.7), encoded by cii:CIMIT_03385 or cii:CIMIT_07570 or kst:KSMBR1_2007 or dal:Dalk_2742.
- Dihydrolipoamide + NAD ⇌ Lipoamide + NADH + H+ in the cytosol. Dihydrolipoamide Dehydrogenase (EC 1.8.1.4), encoded by kos:KORDIASMS9_03088 or lbl:LBL_1389 or cii:CIMIT_01195 or ehr:EHR_12850 or lil:LA_2115 or cthm:CFE_2278.
- Pyruvate + H+ + Lipoamide → S-Acetyldihydrolipoamide + CO2 in the cytosol. PYRUVATEDECARB-RXN (EC 1.2.4.1), encoded by cii:CIMIT_08605.
- Selenomethionine + H2O + ATP ⇌ Se-Adenosylselenomethionine + Phosphate + PPi + H+ in the cytosol. Atp:L-Selenomethione S-Adenosyltransferase (EC 2.5.1.6), encoded by cii:CIMIT_06760.
- 5beta-Cholestane-3alpha,7alpha,26-triol + NAD ⇌ 3alpha,7alpha-Dihydroxy-5beta-cholestan-26-al + NADH + H+ in the cytosol. rxn03282 (EC 1.1.1.1), encoded by nmg:Nmag_3786 or ret:RHE_CH00460 or std:SPPN_10495.
- Monocarboxylic acid amide + H2O ⇌ Carboxylic acid + NH3 in the cytosol. Monocarboxylic acid amide amidohydrolase (EC 3.5.1.4), encoded by cii:CIMIT_07720 or lagg:B0E33_10030.
- 2 GTP ⇌ cdiGMP + 2 PPi + 2 H+ in the cytosol. Pled (EC 2.7.7.65), encoded by kst:KSMBR1_1896 or pcay:FRD00_28285 or pcay:FRD00_14370 or alp:LPB137_03155 or rjg:CCGE525_08295.
- Citrate ⇌ Isocitrate in the cytosol. Aconitate Hydratase, Glyoxysome (EC 4.2.1.3), encoded by cii:CIMIT_06530.
- Plastoquinol-9 + 2 Oxidized plastocyanin ⇌ Plastoquinone A + 2 Reduced plastocyanin + 2 H+ in the cytosol. Plastoquinol:oxidized-plastocyanin oxidoreductase (EC 1.10.9.1), encoded by nsr:NS506_02730 or bfa:Bfae_09350.
- Plastoquinol-1 + 2 Oxidized plastocyanin ⇌ Plastoquinone-1 + 2 H+ + 2 Reduced plastocyanin in the cytosol. Plastoquinol:oxidized-plastocyanin oxidoreductase (EC 1.10.9.1), encoded by nsr:NS506_02730 or bfa:Bfae_09350.
- UDP-L-arabinofuranose ⇌ UDP-L-arabinose in the cytosol. Os03g0599800 protein (EC 5.4.99.30), encoded by cii:CIMIT_11140.
- UDP-glucose + H2O + NAD → UDPglucuronate + NADH + 4 H+ in the cytosol. Udp Glucose Nad 6 Oxidoreductase, encoded by cii:CIMIT_10815.
- D-Man-alpha-(1->3)-D-Glc-beta-(1->4)-D-Glc-alpha-1-diphospho-ditrans,octacis-undecaprenol + UDPglucuronate ⇌ D-GlcA-beta-(1->2)-D-Man-alpha-(1->3)-D-Glc-beta-(1->4)-D-Glc-alpha-1-diphospho-ditrans,octacis-undecaprenol + UDP in the cytosol. UDP-glucuronate:D-Man-alpha-(1->3)-D-Glc-beta-(1->4)-D-Glc-alpha-1-diphospho-ditrans,octacis-undecaprenol beta-1,2-glucuronyltransferase (EC 2.4.1.264), encoded by aace:A0U92_11530.
- O2 + L-Malate → H2O2 + Oxaloacetate in the cytosol. Malate Oxidase (EC 1.1.3.3), encoded by cii:CIMIT_07650.
- NADPH + 5 H+ + Geranylgeranyl diphosphate ⇌ NADP + Phytyl diphosphate in the cytosol. Geranylgeranyl Reductase, encoded by rru:Rru_A0629.
- N-Acetylmuramoyl-Ala + H2O ⇌ N-Acetyl-D-muramoate + L-Alanine in the cytosol. N-Acetylmuramoyl-Ala amidohydrolase (EC 3.5.1.28), encoded by roc:HF520_02550 or ain:Acin_1215 or cii:CIMIT_12125 or lys:LBYS11_15145 or micg:GJV80_20440.
- 0.5 L-Alanine + 0.25 L-Arginine + 0.5 L-Asparagine + 0.5 L-Aspartate + 0.05 L-Cysteine + 0.25 L-Glutamine + 0.5 L-Glutamate + 0.5 Glycine + 0.05 L-Histidine + 0.5 L-Isoleucine + 0.5 L-Leucine + 0.5 L-Lysine + 0.25 L-Methionine + 0.5 L-Phenylalanine + 0.25 L-Proline + 0.5 L-Serine + 0.5 L-Threonine + 0.05 L-Tryptophan + 0.25 L-Tyrosine + 0.5 L-Valine + H2O + 20 ATP → Protein biosynthesis + 20 ADP + 20 Phosphate in the cytosol. Protein biosynthesis, no gene assigned.
- 0.4 Protein biosynthesis + 0.15 RNA transcription + 0.05 DNA replication + 0.05 Lipid + 0.2 Cell Wall polymer + 0.2 Cofactor Pool + 20 H2O + 20 ATP → Biomass + 20 ADP + 20 Phosphate in the cytosol. Biomass Reaction, no gene assigned.
- Cyanoglycoside + H2O ⇌ Cyanohydrin + D-Glucose in the cytosol. Cyanoglycoside glucohydrolase (EC 3.2.1.21), encoded by mfol:DXT68_14260 or lxy:O159_27230.
- 2-Dehydro-D-galactonate + NADP ⇌ 2,5-diketo-D-gluconate + NADPH + H+ in the cytosol. 2-dehydro-L-idonate:NADP+ 5-oxidoreductase (EC 1.1.1.274), encoded by cii:CIMIT_03320 or cii:CIMIT_09405.
- O2 + 4 H+ + 4 Cytochrome c2+ ⇌ 2 H2O + 4 Cytochrome c3+ in the cytosol. Cytochrome C Oxidase (EC 1.7.2.1, 1.9.3.1), encoded by cqf:GBG65_17490 or cgv:CGLAU_08525 or cii:CIMIT_09655 or cii:CIMIT_08320.
- 2-Hydroxyethyl-ThPP + Pyruvate ⇌ (2S)-2-hydroxy-2-methyl-3-oxobutanoate + TPP in the cytosol. (S)-2-Acetolactate pyruvate-lyase (carboxylating) (EC 2.2.1.6), encoded by cii:CIMIT_05270 or cii:CIMIT_05275.
- 2-Oxobutyrate + 2-Hydroxyethyl-ThPP ⇌ 2-Aceto-2-hydroxybutanoate + TPP in the cytosol. (S)-2-Aceto-2-hydroxybutanoate pyruvate-lyase (carboxylating) (EC 2.2.1.6), encoded by cii:CIMIT_05270 or cii:CIMIT_05275.
- Pyruvate + 2-Hydroxyethyl-ThPP ⇌ TPP + ALCTT in the cytosol. 2-Acetolactate pyruvate-lyase (carboxylating) (EC 2.2.1.6), encoded by cii:CIMIT_05270 or cii:CIMIT_05275.
- Base Q + tRNA guanine ⇌ tRNA queuine + Guanine in the cytosol. tRNA-guanine:queuine tRNA-ribosyltransferase (EC 2.4.2.29), encoded by cii:CIMIT_00655.
- 3 Quinolinate + H+ + 5 PRPP → 13 CO + 6 PPi + 3 Nicotinate ribonucleotide in the cytosol. Nicotinate Nucleotide Pyrophosphate Phosphoribosyltransferase Carboxylating, encoded by cii:CIMIT_00275.
- tRNA with a 3' cytidine + CTP ⇌ tRNA with a 3' CC + PPi + H+ in the cytosol. CTP:tRNA cytidylyltransferase (EC 2.7.7.72), encoded by gfo:GFO_2283.
- tRNA with a 3' CC + ATP ⇌ tRNA with a 3' CCA end + PPi + H+ in the cytosol. ATP:tRNA adenylyltransferase (EC 2.7.7.72), encoded by gfo:GFO_2283.
- dTDPglucose ⇌ dTDP-galactose in the cytosol. dTDPglucose 4-epimerase (EC 5.1.3.2), encoded by bgz:XH91_11875 or cii:CIMIT_07225 or cii:CIMIT_01430.
- ATP + H2CO3 + Holo-[carboxylase] ⇌ Carboxybiotin-carboxyl-carrier protein + ADP + Phosphate + H+ in the cytosol. biotin carboxylase (EC 6.3.4.14), encoded by cii:CIMIT_02570 or cuv:CUREI_03890 or cii:CIMIT_03140.
- Methanol + H2O2 → Formaldehyde + 2 H2O in the cytosol. Methanol Hydrogen Peroxide Oxidoreductase (EC 1.11.1.21, 1.11.1.6, 1.11.1.7), encoded by rsa:RSal33209_0845 or ruf:TH63_03760 or cii:CIMIT_00835.
- 14 Farnesylfarnesylgeraniol + 37 1-4-Dihydroxy-2-naphthoate ⇌ 27 CO2 + 14 PPi + 135 H+ + 47 2dmmq7 in the cytosol. R05617_c, encoded by cgv:CGLAU_01450.
- ATP + D-Fructose ⇌ ADP + H+ + D-fructose-6-phosphate in the cytosol. Fructokinase (EC 2.7.1.1, 2.7.1.4), encoded by cii:CIMIT_01870.
- L-methylmalonyl-CoA + Acyl-CoA + NADPH + 4 H+ ⇌ Multi-methyl-branched acyl-CoA + H2O + NADP + CoA + CO2 in the cytosol. Acyl-CoA:methylmalonyl-CoA C-acyltransferase (decarboxylating, oxoacyl- and enoyl-reducing) (EC 2.3.1.111), encoded by mshg:MSG_01621.
- H2O + 1,3-Bisphospho-D-glycerate → Phosphate + H+ + 3-Phosphoglycerate in the cytosol. Acylphosphatase (EC 3.6.1.7), encoded by cii:CIMIT_07830.
- ATP + Adenylylselenate ⇌ 3'-Phosphoadenylylselenate + ADP + H+ in the cytosol. ATP:adenylylsulfate 3'-phosphotransferase (EC 2.7.1.25), encoded by pht:BLM14_12880 or alus:STSP2_00020 or rpa:RPA0753 or aol:S58_11700 or rpc:RPC_4017 or bbt:BBta_6984 or xau:Xaut_1400.
- Protein serine + Dolichyl phosphate D-mannose ⇌ O-D-Mannosylprotein + H+ + Dolichyl phosphate in the cytosol. Dolichyl-phosphate-D-mannose:protein O-D-mannosyltransferase (EC 2.4.1.109), encoded by cii:CIMIT_03625.
- Cobalt-precorrin 6B + 2 S-Adenosyl-L-methionine ⇌ Cobalt-precorrin 8 + CO2 + 2 S-Adenosyl-homocysteine + H+ in the cytosol. precorrin-6Y C5,15-methyltransferase (decarboxylating) (EC 2.1.1.132), encoded by sip:N597_05035 or mka:MK1037.
- Vitamin K + NADH + H+ ⇌ Reduced Vitamin K + NAD in the cytosol. NADH:(quinone-acceptor) oxidoreductase (EC 1.6.5.2), encoded by pact:CA264_10595.
- 2 S + S-Adenosyl-L-methionine + Protein N6-(octanoyl)lysine ⇌ 5'-Deoxyadenosine + Protein N6-(lipoyl)lysine + L-Methionine + H+ in the cytosol. Protein N6 Octanoyl Lysine Sulfur Sulfurtransferase, encoded by cii:CIMIT_08395.
- O2 + 2-Oxoglutarate + L-Methionine ⇌ CO2 + Succinate + L-Methionine S-oxide in the cytosol. rxn45777_c, no gene assigned.
- 3 Fumarate + ProtoporphyrinogenIX ⇌ 3 Succinate + Protoporphyrin in the cytosol. protoporphyrinogen oxidase (anaerobic) (EC 1.3.3.4), no gene assigned.
- NADP + 6-O-phosphonato-alpha-D-glucopyranose ⇌ NADPH + H+ + 6-phospho-D-glucono-1-5-lactone in the cytosol. Glucose 6-Phosphate Dehydrogenase (G6P-A) (EC 1.1.1.49), encoded by cii:CIMIT_06660.
- ATP + N-Acetyl-beta-D-glucosamine ⇌ 2-acetamido-2-deoxy-1-O-phosphonato-alpha-D-glucopyranose + ADP + H+ in the cytosol. ATP:N-acetyl-D-glucosamine 1-phosphotransferase (EC 2.7.1.162), encoded by mbas:ALGA_0544.
- tRNA uridine + C15812 + ATP ⇌ tRNA containing s2U + C15811 + PPi + AMP in the cytosol. [enzyme]-S-sulfanylcysteine:tRNA-uridine sulfurtransferase(ATP-hydrolysing) (EC 2.8.1.4), encoded by cii:CIMIT_05145.
- H2O + 2 NAD + L-Histidinol ⇌ 2 NADH + 3 H+ + L-Histidine in the cytosol. Histidinol dehydrogenase (EC 1.1.1.23), encoded by cii:CIMIT_07970.
- 7 H+ + Selenite + 6 Reducedferredoxin ⇌ 3 H2O + Selenide + 6 Oxidizedferredoxin in the cytosol. Hydrogen-sulfide:ferredoxin oxidoreductase (EC 1.8.7.1), encoded by csx:CSING_12090.
- Dehydroferreirin + NADPH + 2 H+ ⇌ Ferreirin + NADP in the cytosol. ferreirin:NADP+ oxidoreductase (EC 1.3.1.45), encoded by cted:CTEST_10935.
- NAD + 4-(Phosphonooxy)-threonine → NADH + CO2 + 3-Amino-2-oxopropyl phosphate in the cytosol. 4-(phosphonooxy)threonine:NAD oxidoreductase (EC 1.1.1.262), encoded by rhj:HZY79_12550.
- Starch ⇌ Dextrin in the cytosol. Alpha-Amylase, Amy3, Putative / 1,4-Alpha-D-Glucan Glucanohydrolase, Putative (EC 3.2.1.1), encoded by cii:CIMIT_09105.
- H2S2O3 + O-Acetyl-L-serine + trdrd ⇌ Acetate + H+ + Sulfite + L-Cysteine + trdox in the cytosol. O3-Acetyl-L-serine acetate-lyase (adding hydrogen sulfide) (EC 2.5.1.47, 2.5.1.49), encoded by cii:CIMIT_02400 or cii:CIMIT_09815.
- L-Cysteine + O-Succinyl-L-homoserine → Cystathionine + Succinate + H+ in the cytosol. O-Succinylhomoserine (Thiol)-Lyase (EC 2.5.1.48), encoded by cii:CIMIT_09450.
- 1,2-Diacyl-sn-glycerol dihexadecanoyl + UDP-glucose ⇌ Monoglucosyl-1,2 dipalmitoylglycerol + UDP in the cytosol. palmitoyl-UDP-glucosyltransferase (monoglucosyl), no gene assigned.
- UDP-glucose + Monoglucosyl-1,2 dipalmitoylglycerol ⇌ Diglucosyl-1,2 dipalmitoylglycerol + UDP in the cytosol. palmitoyl-UDP-glucosyltransferase (diglucosyl), no gene assigned.
- 0.005 Phosphatidylglycerophosphate ditetradecanoyl + 0.005 Phosphatidylglycerophosphate dihexadecanoyl + 0.005 Phosphatidylglycerol dioctadecanoyl + 0.005 Diglucosyl-1,2 dipalmitoylglycerol + 0.005 Diglucosyl-1,2 dimyristoylglycerol + 0.005 Monoglucosyl-1,2 dipalmitoylglycerol + 0.005 Monoglucosyl-1,2 dimyristoylglycerol → Lipid in the cytosol. Lipid composition, no gene assigned.
- 1,2-Diacyl-sn-glycerol ditetradecanoyl + UDP-glucose ⇌ UDP + Monoglucosyl-1,2 dimyristoylglycerol in the cytosol. myristoyl-UDP-glucosyltransferase (monoglucosyl), no gene assigned.
- Monoglucosyl-1,2 dimyristoylglycerol + UDP-glucose ⇌ Diglucosyl-1,2 dimyristoylglycerol + UDP in the cytosol. myristoyl-UDP-glucosyltransferase (diglucosyl), no gene assigned.
- dATP + 0.5 dCTP + TTP + 0.5 dGTP + 4 ATP + H2O → DNA replication + 4 ADP + 4 Phosphate + PPi in the cytosol. DNA replication, no gene assigned.
- 16 NADPH + 15 H+ + Acetoacetyl-ACP + 7 Malonyl-acyl-carrierprotein- ⇌ 8 H2O + 16 NADP + 7 CO2 + 7 ACP + Octadecanoyl-ACP in the cytosol. Fatty Acid Biosynthesis (N-C18:0), no gene assigned.
- Glycerol-3-phosphate + Myristoyl-ACP ⇌ 1-tetradecanoyl-sn-glycerol 3-phosphate + ACP in the cytosol. glycerol-3-phosphate acyltransferase (C14:0) (EC 2.3.1.15), no gene assigned.
- 1-octadecanoyl-sn-glycerol 3-phosphate + Octadecanoyl-ACP + 2 H+ ⇌ 1,2-dioctadecanoyl-sn-glycerol 3-phosphate + ACP in the cytosol. 1-octadecanoyl-sn-glycerol 3-phosphate O-acyltransferase (n-C18:0) (EC 2.3.1.51), no gene assigned.
- 1-tetradecanoyl-sn-glycerol 3-phosphate + H+ + Myristoyl-ACP ⇌ 1,2-ditetradecanoyl-sn-glycerol 3-phosphate + ACP in the cytosol. 1-tetradecanoyl-sn-glycerol 3-phosphate O-acyltransferase (n-C14:0) (EC 2.3.1.51), no gene assigned.
- H+ + Glycerol-3-phosphate + Octadecanoyl-ACP ⇌ ACP + 1-octadecanoyl-sn-glycerol 3-phosphate in the cytosol. glycerol-3-phosphate acyltransferase (C18:0) (EC 2.3.1.15), no gene assigned.
- CDP-1,2-ditetradecanoylglycerol + H2O ⇌ CMP + H+ + 1,2-ditetradecanoyl-sn-glycerol 3-phosphate in the cytosol. CDP-Diacylglycerol pyrophostatase (n-C14:0) (EC 3.6.1.26), no gene assigned.
- ATP + 1,2-Diacyl-sn-glycerol ditetradecanoyl ⇌ ADP + 1,2-ditetradecanoyl-sn-glycerol 3-phosphate in the cytosol. diacylglycerol kinase (n-C14:0) (EC 2.7.1.107), no gene assigned.
- cardiolipin tetraoctadecanoyl + H2O ⇌ 1,2-dioctadecanoyl-sn-glycerol 3-phosphate + Phosphatidylglycerol dioctadecanoyl in the cytosol. cardiolipin hydrolase (periplasm, n-C18:0), no gene assigned.
- 2 Phosphatidylglycerol dioctadecanoyl ⇌ cardiolipin tetraoctadecanoyl + Glycerol in the cytosol. cardiolipin synthase (periplasmic, n-C18:0), no gene assigned.
- CDP-1,2-dihexadecanoylglycerol + H2O ⇌ 1,2-dihexadecanoyl-sn-glycerol 3-phosphate + CMP + H+ in the cytosol. CDP-Diacylglycerol pyrophostatase (n-C16:0) (EC 3.6.1.26), no gene assigned.
- ATP + 1,2-Diacyl-sn-glycerol dihexadecanoyl ⇌ ADP + 1,2-dihexadecanoyl-sn-glycerol 3-phosphate in the cytosol. diacylglycerol kinase (n-C16:0) (EC 2.7.1.107), no gene assigned.
- H2O + 1,2-dihexadecanoyl-sn-glycerol 3-phosphate ⇌ H+ + Palmitate + 2-hexadecanoyl-sn-glycerol 3-phosphate in the cytosol. Phospholipase A1 (phosphatidate, n-C16:0) (periplasm) (EC 3.1.1.32), no gene assigned.
- 2-hexadecanoyl-sn-glycerol 3-phosphate + H2O ⇌ 2 H+ + Glycerol-3-phosphate + Palmitate in the cytosol. Lysophospholipase L2 (2-acylglycerophosphotidate, n-C16:0) (EC 3.1.1.5), no gene assigned.
- CDP-1,2-ditetradecanoylglycerol + Glycerol-3-phosphate ⇌ CMP + Phosphatidylglycerophosphate ditetradecanoyl in the cytosol. Phosphatidylglycerol synthase (n-C14:0) (EC 2.7.8.5), no gene assigned.
- Glycerol-3-phosphate + CDP-1,2-dihexadecanoylglycerol ⇌ CMP + Phosphatidylglycerophosphate dihexadecanoyl in the cytosol. Phosphatidylglycerol synthase (n-C16:0) (EC 2.7.8.5), no gene assigned.
- NADP + H+ + Fenchyl alcohol ⇌ NADPH + (R)-(+)-Citronellal in the cytosol. alcohol dehydrogenase [NAD(P)+] (EC 1.1.1.71), no gene assigned.
- (R)-(+)-Citronellal + H2O + NAD ⇌ Decanoate + NADH in the cytosol. Aldehyde Dehydrogenase [Nad(P)+] (EC 1.2.1.5), no gene assigned.
- H2O [extracellular] + ATP [cytosol] + 2 K+ [extracellular] + 3 Na+ [extracellular] ⇌ ADP [cytosol] + Phosphate [cytosol] + H+ [cytosol] + 2 K+ [cytosol] + 3 Na+ [cytosol]. Sodium Pump (EC 3.6.3.9, 7.2.2.l), no gene assigned.
- 0.5 CTP + 0.5 UTP + 2 ATP + 0.5 GTP + H2O → RNA transcription + 2 ADP + 2 Phosphate + PPi in the cytosol. RNA transcription, no gene assigned.
- N-Acetyl-beta-D-mannosaminyl-1,4-N-acetyl-D- glucosaminyldiphosphoundecaprenol + CDPglycerol → CMP + Teichoic acid in the cytosol. Teichoic acid biosynthesis, no gene assigned.
- 0.05 Teichoic acid + 1.5 generic peptidoglycan (mass) → Cell Wall polymer in the cytosol. Gram positive cell wall biosynthesis, no gene assigned.
- O2 + 2 Nitrite → 2 H+ + 2 Nitrate in the cytosol. nitrite oxidase, no gene assigned.
- Undecaprenyl-diphospho-N-acetylmuramoyl-(N-acetylglucosamine)-L-alanyl-gamma-D-glutamyl-L-lysyl-D-alanyl-D-alanine + Undecaprenyl-diphospho-N-acetylmuramoyl--N-acetylglucosamine-L-ala-D-glu-meso-2-6-diaminopimeloyl-D-ala-D-ala + 4 ATP + H2O → generic peptidoglycan (mass) + Bactoprenyl diphosphate + 0.5 D-Alanine + 4 ADP + 4 Phosphate in the cytosol. Peptidoglycan synthesis, no gene assigned.
- 40 H2O + 40 ATP + N2 + 12 Reduced-ferredoxins ⇌ 40 ADP + 40 Phosphate + 2 NH3 + 26 H+ + 3 H2 + 12 Oxidized-ferredoxins in the cytosol. rxn41598_c (EC 1.18.6.2), no gene assigned.
- Neurosporene + H2 → zeta-Carotene in the cytosol. Zeta Carotene Hydrogen Donor Oxygen Oxidoreductase, encoded by aau:AAur_0318.
- 1,2-Dihydroxy-1,2-dihydrophenylacetyl-CoA + 2 H2O + CoA ⇌ Acetyl-CoA + H+ + (3S)-3-Hydroxyadipyl-CoA + H2 in the cytosol. 1,2-Dihydroxy-1,2-dihydrophenylacetyl-CoA Hydratase/Isomerase/Ketothiolase complex, no gene assigned.
- L-2-Amino-4-(hydroxymethylphosphinyl)butanoate + Acetyl-CoA ⇌ N-Acetylphinothricin + CoA + H+ in the cytosol. acetyl-CoA:phosphinothricin N-acetyltransferase (EC 2.3.1.183), encoded by mmw:Mmwyl1_0488.
- Carnitine + Acetyl-CoA ⇌ O-Acetylcarnitine + CoA in the cytosol. Carnitine O-Acetyltransferase (EC 2.3.1.7), encoded by cii:CIMIT_05830.
- 0.005 Na+ + 0.005 Ca2+ + 0.005 K+ + 0.005 BIOT + 0.005 PAN + 0.005 Pyridoxol + 0.005 Folate + 0.005 Nicotinamide + 0.005 ABEE + 0.005 Riboflavin + 0.005 Thiamin + 0.005 Co2+ + 0.005 Mn2+ + 0.005 Mg + 0.005 Fe2+ + 0.005 Cl- + 0.005 Acetyl-CoA + 0.0005 CoA + 0.0005 FAD + 0.005 NAD + 0.005 NADH + 0.005 NADP + 0.005 NADPH + 0.005 ATP + 0.005 ADP + 0.5 Phosphate + 0.005 PPi + 0.005 GTP + 0.005 GDP → Cofactor Pool in the cytosol. Cofactor Pool, no gene assigned.
- 7 NADH + PPi + AMP + 8 Acetyl-CoA + 8 H+ + 7 FADH2 → 7 H2O + ATP + 7 NAD + 8 CoA + 7 FAD + Palmitate in the cytosol. Fatty acid oxidation (n-C16:0), no gene assigned.
- neryl cation ⇌ alpha-terpinyl cation + H2 in the cytosol. RXN-11281, no gene assigned.
- 8 ferredoxin (reduced) 2[4Fe-4S] + 32 H2O + 32 ATP + N2 ⇌ 8 ferredoxin (oxidized) 2[4Fe-4S] + 32 ADP + 32 Phosphate + 2 NH3 + 22 H+ + H2 in the cytosol. nitrogenase, no gene assigned.
- O2 + Phenylacetyl-CoA + H2 ⇌ 1,2-Dihydroxy-1,2-dihydrophenylacetyl-CoA in the cytosol. Phenylacetyl-CoA oxygenase/reductase, no gene assigned.
- Isopentenyldiphosphate + DMAPP + H2 ⇌ PPi + 4 H+ + neryl diphosphate in the cytosol. RXN-11289, no gene assigned.
- neryl diphosphate + 3 H+ ⇌ neryl cation + PPi in the cytosol. RXN-11280, no gene assigned.
- CoA + Phenylpyruvate + 2 ferredoxin (oxidized) 2[4Fe-4S] ⇌ CO2 + H+ + Phenylacetyl-CoA + 2 ferredoxin (reduced) 2[4Fe-4S] in the cytosol. indolepyruvate ferredoxin oxidoreductase (phenylpyvurate), no gene assigned.
- alpha-terpinyl cation ⇌ H+ + (-)-beta-Phellandrene in the cytosol. RXN-11287, no gene assigned.